KBase model GCF_000970285.1: Transport, Vacuolar
Organism: Methanosarcina horonobensis HB-1 = JCM 15518
3 reactions and 3 genes.
The model file names no subsystems; reactions are grouped by the subsystem or pathway that their identifiers have in BiGG, VMH, KEGG or MetaCyc, so a group may be only a fragment of its pathway.

1. H2Ot5
   H2O [cytosol] -> H2O [extracellular space]

2. GLUt2
   L-Glutamate [extracellular space] + H+ [extracellular space] <-> L-Glutamate [cytosol] + H+ [cytosol]
   Genes: MSHOH_RS09620

3. L-lysine transport out via proton antiport reversible
   L-Lysine [cytosol] + H+ [extracellular space] <-> L-Lysine [extracellular space] + H+ [cytosol]
   Genes: MSHOH_RS19310 and MSHOH_RS17755

Genes: MSHOH_RS09620, MSHOH_RS19310, MSHOH_RS17755